# Protein modification > glycosylation > N-linked glycosylation > dolichol-phosphate biosynthesis

Organism: Miscanthus sinensis
Source: MapMan bin assignment (PLAZA 5.0)

Protein modification > glycosylation > N-linked glycosylation > dolichol-phosphate biosynthesis > polyprenol reductase (PPRD) (2):
Misin12G197200, Misin11G190300

Protein modification > glycosylation > N-linked glycosylation > dolichol-phosphate biosynthesis > dehydro-dolichyl diphosphate synthase (DPS) (8):
- Misin03G114600
- Misin03G249100
- Misin04G117900
- Misin04G118600
- Misin04G123200
- Misin04G280600
- Misin05G332300
- Misin06G330000

Protein modification > glycosylation > N-linked glycosylation > dolichol-phosphate biosynthesis > cis-prenyltransferase (LEW1) (4):
- Misin01G148400
- Misin01G456100
- Misin02G114000
- Misin02G444500

Protein modification > glycosylation > N-linked glycosylation > dolichol-phosphate biosynthesis > dolichol kinase (DOK) (1):
Misin08G037700

Identifier: 18.1.1.1
Parent bin: Protein modification > glycosylation > N-linked glycosylation
Child terms with annotated genes: Protein modification > glycosylation > N-linked glycosylation > dolichol-phosphate biosynthesis > polyprenol reductase (PPRD) (2); Protein modification > glycosylation > N-linked glycosylation > dolichol-phosphate biosynthesis > dehydro-dolichyl diphosphate synthase (DPS) (8); Protein modification > glycosylation > N-linked glycosylation > dolichol-phosphate biosynthesis > cis-prenyltransferase (LEW1) (4); Protein modification > glycosylation > N-linked glycosylation > dolichol-phosphate biosynthesis > dolichol kinase (DOK) (1)
